Pathway: Vitamin B6 metabolism - Galdieria sulphuraria
KEGG pathway gsl00750
Organism: Galdieria sulphuraria (Eukaryotes > Plants > Red algae > Bangiophyceae)
The steps and any description are KEGG's general ones. This genome's genes are matched to them by orthology.
Class: Metabolism > Metabolism of cofactors and vitamins

Reactions
  2-Oxo-3-hydroxy-4-phosphobutanoate <=> O-Phospho-4-hydroxy-L-threonine. O-Phospho-4-hydroxy-L-threonine + 2-Oxoglutarate <=> 2-Oxo-3-hydroxy-4-phosphobutanoate + L-Glutamate (R05085, EC 2.6.1.52). Catalysed by phosphoserine aminotransferase: Gasu_39840.
  Pyridoxine phosphate => Pyridoxal phosphate. Pyridoxine phosphate + Oxygen <=> Hydrogen peroxide + Pyridoxal phosphate (R00278, EC 1.4.3.5). Catalysed by pyridoxamine 5'-phosphate oxidase: Gasu_00430.
  D-Ribose 5-phosphate + D-Glyceraldehyde 3-phosphate + L-Glutamine => Pyridoxal phosphate. D-Ribose 5-phosphate + D-Glyceraldehyde 3-phosphate + L-Glutamine <=> Pyridoxal phosphate + L-Glutamate + 3 H2O + Orthophosphate (R10089, EC 4.3.3.6). Catalysed by pyridoxal 5'-phosphate synthase pdxS subunit: Gasu_12160; pyridoxal 5'-phosphate synthase pdxT subunit: Gasu_54240.
  O-Phospho-4-hydroxy-L-threonine => 4-Hydroxy-L-threonine. O-Phospho-4-hydroxy-L-threonine + H2O <=> 4-Hydroxy-L-threonine + Orthophosphate (R05086, EC 4.2.3.1). Catalysed by threonine synthase: Gasu_54140.
  Pyridoxine <=> Pyridoxal. Pyridoxine + Oxygen <=> Pyridoxal + Hydrogen peroxide (R01711, EC 1.4.3.5). Catalysed by pyridoxamine 5'-phosphate oxidase: Gasu_00430.
  Pyridoxamine phosphate => Pyridoxal phosphate. Pyridoxamine phosphate + H2O + Oxygen <=> Pyridoxal phosphate + Ammonia + Hydrogen peroxide (R00277, EC 1.4.3.5). Catalysed by pyridoxamine 5'-phosphate oxidase: Gasu_00430.
  Pyridoxamine <=> Pyridoxal. Pyridoxamine + H2O + Oxygen <=> Pyridoxal + Ammonia + Hydrogen peroxide (R01710, EC 1.4.3.5). Catalysed by pyridoxamine 5'-phosphate oxidase: Gasu_00430.

Modules complete in this genome
  Pyridoxal phosphate biosynthesis, R5P + glyceraldehyde-3P + glutamine => pyridoxal-P (M00916)
